# Protein homeostasis > proteolysis > metallopeptidase activities > M3-class metalloprotease

Organism: Olea europaea
Source: MapMan bin assignment (PLAZA 5.0)

Genes assigned to this bin (5):
Oeu007434.1 Oeu054746.2 Oeu021716.2 Oeu041694.1 Oeu026995.1

Identifier: 19.4.5.1
Parent bin: Protein homeostasis > proteolysis > metallopeptidase activities
